One subsystem of Gut microbiome atlas model msp_0363, a genome-scale metabolic model of Bacteroides cutis (metagenomic species pangenome msp_0363): 8 reactions.
The model file names no subsystems; reactions are grouped by the subsystem or pathway that their identifiers have in BiGG, VMH, KEGG or MetaCyc, so a group may be only a fragment of its pathway.

1. ATP:D-glucose 6-phosphotransferase, EC 2.7.1.1, 2.7.1.2
   ATP + D-Glucose => ADP + D-glucose-6-phosphate  (cytosol)

2. 1D-myo-inositol-3-phosphate lyase (isomerizing), EC 5.5.1.4
   D-glucose-6-phosphate <=> Inositol 3-phosphate  (cytosol)

3. 1D-myo-Inositol 3-phosphate phosphahydrolase, EC 3.1.3.25
   H2O + Inositol 3-phosphate => Phosphate + H+ + L-Inositol  (cytosol)

4. myo-Inositol:NAD+ 2-oxidoreductase, EC 1.1.1.18
   NADH + H+ + 2-Inosose => NAD + L-Inositol  (cytosol)

5. dTTP:alpha-D-glucose-1-phosphate thymidylyltransferase, EC 2.7.7.24, 2.7.7.33
   Glucose-1-phosphate + TTP <=> PPi + dTDPglucose  (cytosol)

6. dTDPglucose 4,6-hydro-lyase, EC 4.2.1.46
   dTDPglucose => H2O + dTDP-4-oxo-6-deoxy-D-glucose  (cytosol)

7. dTDP-4-dehydro-6-deoxy-D-glucose 3,5-epimerase, EC 5.1.3.13
   dTDP-4-oxo-6-deoxy-D-glucose <=> dTDP-4-oxo-L-rhamnose  (cytosol)

8. dTDP-6-deoxy-L-mannose:NADP+ 4-oxidoreductase, EC 1.1.1.133
   NADPH + H+ + dTDP-4-oxo-L-rhamnose => NADP + dTDP-rhamnose  (cytosol)

Subsystem: Streptomycin biosynthesis